Organism: Metarhizium album ARSEF 1941. Proteins placed by automatic annotation (unreviewed entries).

Sub-pathway: CTP from UDP
Step 2 of 2: CTP synthase (glutamine hydrolyzing) (EC 6.3.4.2). Genes: MAM_00562 (A0A0B2X8C1)
  UTP + L-glutamine + ATP + H2O = CTP + L-glutamate + ADP + phosphate + 2 H(+) [RHEA:26426]

Pathway: CTP biosynthesis via de novo pathway (pyrimidine metabolism) in Metarhizium album ARSEF 1941.
